# Methane metabolism - Vibrio campbellii ATCC BAA-1116
KEGG pathway vca00680
Organism: Vibrio campbellii ATCC BAA-1116 (Prokaryotes > Bacteria > other Gammaproteobacteria > Vibrio)
Projected from a reference pathway through KEGG orthologs, so not all of it need apply to this organism.
Class: Metabolism > Energy metabolism

Methane is metabolized principally by methanotrophs and methanogens in the global carbon cycle. Methanotrophs consume methane as the only source of carbon, while methanogens produce methane as a metabolic byproduct. Methylotrophs, which are microorganisms that can obtain energy for growth by oxidizing one-carbon compounds, such as methanol and methane, are situated between methanotrophs and methanogens. Methanogens can obtain energy for growth by converting a limited number of substrates to methane under anaerobic conditions. Three types of methanogenic pathways are known: CO2 to methane, methanol to methane, and acetate to methane. Methanogens use 2-mercaptoethanesulfonate (CoM; coenzyme M) as the terminal methyl carrier in methanogenesis and have four enzymes for CoM biosynthesis. Coenzyme B-Coenzyme M heterodisulfide reductase (Hdr), requiring for the final reaction steps of methanogenic pathway, is divided into two types: cytoplasmic HdrABC in most methanogens and membrane-bound HdrED in Methanosarcina species. In methanotrophs and methyltrophs methane is oxidized to form formaldehyde, which is at the diverging point for further oxidation to CO2 for energy source and assimilation for biosynthesis. There are three pathways that convert formaldehyde to C2 or C3 compounds: serine pathway, ribulose monophosphate pathway, and xylulose monophosphate pathway. The first two pathways are found in prokaryotes and the third is found in yeast. As a special case of methylotrophs, various amines can be used as carbon sources in trimethylamine metabolism.

Formaldehyde assimilation, serine pathway (module M00346, partly present):
Step 1: Glycine => L-Serine. 5,10-Methylenetetrahydrofolate + Glycine + H2O <=> Tetrahydrofolate + L-Serine (R00945, EC 2.1.2.1). Catalysed by glycine hydroxymethyltransferase: glyA (M892_06920), M892_21965.
Step 2: L-Serine => Hydroxypyruvate. L-Serine + Glyoxylate <=> Hydroxypyruvate + Glycine (R00588, EC 2.6.1.45). Catalysed by alanine-glyoxylate transaminase / serine-glyoxylate transaminase / serine-pyruvate transaminase: M892_12660.
Step 3: Hydroxypyruvate => D-Glycerate. D-Glycerate + NAD+ <=> Hydroxypyruvate + NADH + H+ (R01388, EC 1.1.1.29). Catalysed by glycerate dehydrogenase: M892_12835.
Step 4: D-Glycerate => 2-Phospho-D-glycerate. Reaction R08572. No gene is listed for this step.
Step 5: 2-Phospho-D-glycerate <=> Phosphoenolpyruvate. 2-Phospho-D-glycerate <=> Phosphoenolpyruvate + H2O (R00658, EC 4.2.1.11). Catalysed by enolase 1/2/3: eno (M892_13480), eno (M892_19270).
Step 6: Phosphoenolpyruvate => Oxaloacetate. Orthophosphate + Oxaloacetate <=> H2O + Phosphoenolpyruvate + CO2 (R00345, EC 4.1.1.31). Catalysed by phosphoenolpyruvate carboxylase: M892_12400.
Step 7: Oxaloacetate => (S)-Malate. (S)-Malate + NAD+ <=> Oxaloacetate + NADH + H+ (R00342, EC 1.1.1.37). Catalysed by malate dehydrogenase: M892_08890.
Step 8: (S)-Malate => L-Malyl-CoA. Reaction R01256. No gene is listed for this step.
Step 9: L-Malyl-CoA => Glyoxylate. Reaction R00473. No gene is listed for this step.
Step 10: Glyoxylate => Glycine. Reaction R00588 (M892_12660), as in step 2 of module M00346.

Formaldehyde assimilation, xylulose monophosphate pathway (module M00344, partly present):
Step 1: Formaldehyde => Glycerone. Reaction R01440. No gene is listed for this step.
Step 2: Glycerone => Glycerone phosphate. Reaction R01011. No gene is listed for this step.
Step 3: Glycerone phosphate <=> D-Fructose 1,6-bisphosphate. D-Fructose 1,6-bisphosphate <=> Glycerone phosphate + D-Glyceraldehyde 3-phosphate (R01068, EC 4.1.2.13). Catalysed by fructose-bisphosphate aldolase, class II: M892_13305.
Step 4: D-Fructose 1,6-bisphosphate => D-Fructose 6-phosphate. D-Fructose 1,6-bisphosphate + H2O <=> D-Fructose 6-phosphate + Orthophosphate (R00762, EC 3.1.3.11). Catalysed by fructose-1,6-bisphosphatase II: M892_09275; fructose-1,6-bisphosphatase I: M892_08940.

Further reactions:
  (2R)-3-Sulfolactate => 3-Sulfopyruvate. (2R)-3-Sulfolactate + NAD+ <=> 3-Sulfopyruvate + NADH + H+ (R07136, EC 1.1.1.37). Catalysed by malate dehydrogenase: M892_08890.
  D-Fructose 6-phosphate => D-Fructose 1,6-bisphosphate. ATP + D-Fructose 6-phosphate <=> ADP + D-Fructose 1,6-bisphosphate (R00756, EC 2.7.1.11). Catalysed by 6-phosphofructokinase 1: M892_11885.
  L-Serine => 5,10-Methylenetetrahydromethanopterin. L-Serine + 5,6,7,8-Tetrahydromethanopterin <=> 5,10-Methylenetetrahydromethanopterin + Glycine + H2O (R09099, EC 2.1.2.1). Catalysed by glycine hydroxymethyltransferase: glyA, M892_21965.
  Formate => CO2. Formate + NAD+ <=> H+ + CO2 + NADH (R00519, EC 1.17.1.9). Catalysed by formate dehydrogenase major subunit: M892_01975, M892_20355; formate dehydrogenase iron-sulfur subunit: M892_01970; formate dehydrogenase subunit gamma: M892_01965.
  S-(Hydroxymethyl)glutathione => S-Formylglutathione. S-(Hydroxymethyl)glutathione + NAD+ <=> S-Formylglutathione + NADH + H+ (R06983, EC 1.1.1.284). Catalysed by S-(hydroxymethyl)glutathione dehydrogenase / alcohol dehydrogenase: M892_18030.
  S-Formylglutathione => Formate. S-Formylglutathione + H2O <=> Formate + Glutathione (R00527, EC 3.1.2.12). Catalysed by S-formylglutathione hydrolase: M892_18025.
  Trimethylamine N-oxide => Trimethylamine. Trimethylamine + 2 Ferricytochrome c + H2O <=> Trimethylamine N-oxide + 2 Ferrocytochrome c + 2 H+ (R02560, EC 1.7.2.3). Catalysed by trimethylamine-N-oxide reductase (cytochrome c): M892_03895, M892_24165.

Other genes on the map:
  M892_24170: cytochrome [K03532]

Compounds on the reference map, across all species:
CO2; Pyruvate; Acetyl-CoA; Acetate; Oxaloacetate; Glycine; Glyoxylate; Formate; L-Serine; Formaldehyde; Phosphoenolpyruvate; L-Tyrosine; D-Fructose 6-phosphate; Tetrahydrofolate; Glycerone phosphate; D-Glyceraldehyde 3-phosphate; Methanol; 5,10-Methylenetetrahydrofolate; (S)-Malate; Hydroxypyruvate; Glycerone; 3-Phospho-D-glycerate; D-Ribulose 5-phosphate; Methylamine; Acetyl phosphate; D-Xylulose 5-phosphate; CO; D-Glycerate; 2-Oxoadipate; D-Fructose 1,6-bisphosphate; Tyramine; Dimethylamine; Trimethylamine; Sulfoacetaldehyde; 2-Phospho-D-glycerate; Methanofuran; Coenzyme F420; Formylmethanofuran; O-Phospho-L-serine; S-Formylglutathione; N-Methyl-L-glutamate; Reduced coenzyme F420; Trimethylamine N-oxide; 5,6,7,8-Tetrahydromethanopterin; 5-Formyl-5,6,7,8-tetrahydromethanopterin; Methane; 3-Phosphonooxypyruvate; Coenzyme M; 2-(Methylthio)ethanesulfonate; 5,10-Methenyltetrahydromethanopterin; L-Malyl-CoA; 5,10-Methylenetetrahydromethanopterin; 5-Methyl-5,6,7,8-tetrahydromethanopterin; Coenzyme B; 5-Amino-6-(1-D-ribitylamino)uracil; Coenzyme M 7-mercaptoheptanoylthreonine-phosphate heterodisulfide; 3-Sulfopyruvate; D-arabino-Hex-3-ulose 6-phosphate; (2R)-O-Phospho-3-sulfolactate; (2R)-3-Sulfolactate; S-(Hydroxymethyl)glutathione; (R)-(Homo)2-citrate; 2-Oxopimelate; 2-Oxosuberate; 7-Oxoheptanoic acid; 7-Mercaptoheptanoic acid; 7-Mercaptoheptanoylthreonine; (-)-threo-Iso(homo)2-citrate; (R)-(Homo)3-citrate; (-)-threo-Iso(homo)3-citrate; 5-Methyl-H4SPT; Tetrahydrosarcinapterin; Coenzyme F420-3; Coenzyme F420-1; Coenzyme F420-0; 7,8-Didemethyl-8-hydroxy-5-deazariboflavin; (2S)-Lactyl-2-diphospho-5'-guanosine; (2S)-2-Phospholactate; cis-(Homo)2-aconitate; cis-(Homo)3-aconitate; gamma-Glutamyltyramine; (5-Formylfuran-3-yl)methyl phosphate; [5-(Aminomethyl)furan-3-yl]methyl phosphate; [5-(Aminomethyl)furan-3-yl]methyl diphosphate; (4-{4-[2-(gamma-L-Glutamylamino)ethyl]phenoxymethyl}furan-2-yl)methanamine; 5-Amino-5-(4-hydroxybenzyl)-6-(D-ribitylimino)-5,6-dihydrouracil; Dehydro coenzyme F420-0; Enolpyruvoyl-2-diphospho-5'-guanosine

Modules complete in this genome:
  Serine biosynthesis, glycerate-3P => serine (M00020)

Related pathways:
  Glycolysis / Gluconeogenesis; Pentose phosphate pathway; Glycine, serine and threonine metabolism; Lysine biosynthesis; Glyoxylate and dicarboxylate metabolism; Other carbon fixation pathways; Riboflavin metabolism; Folate biosynthesis; Nitrogen metabolism; Sulfur metabolism
